F1LV21
Organism: Rattus norvegicus (translated from human by orthology)
Evidence: text mining, prediction, high-throughput screens or automatic expansion of pathway diagrams; not curated as such by hand
Identifier: F1LV21

Text-mined or predicted regulation:
- Transcription factors without a cited paper, each regulates transcription of F1LV21: A0A8I5ZMQ8, Fos, Tal1 [PAZAR, ReMap, DoRothEA confidence B]; A0A8I5ZY95, A6I0N3, A6K4S7, Bach2, Bcl6, Elf3, Erg, Fli1, Foxo1, Foxp2, Grhl2, Klf6, Kmt2a, Lyl1, Meis1, Myod1, Nfe2, Nr3c1, Nr4a1, Runx2, Smad1, Stat5b, Tcf12, Tcf3, Zc3h8, Znf750 [ReMap, DoRothEA confidence D]; A6HC66, Runx1, Spi1 [ARACNe-GTEx, ReMap, DoRothEA confidence C]; A6IUK8, Tp63 [HOCOMOCO, ReMap, DoRothEA confidence C]; Egr1, Ets1, Gata2, Gata3, Hnf4a, Mitf, Tfap2c [PAZAR, DoRothEA confidence D]; Tp53 [HOCOMOCO, PAZAR, DoRothEA confidence C]